Ribosome biogenesis in eukaryotes - Mycobacterium marinum M
KEGG pathway mmi03008
Organism: Mycobacterium marinum M (Prokaryotes > Bacteria > Actinomycetota > Mycobacterium)
The steps and any description are KEGG's general ones. This genome's genes are matched to them by orthology.
Class: Genetic Information Processing > Translation

[Genes]
* rnc (MMAR_1782): ribonuclease III Rnc [K03685; EC 3.1.26.3]
* orn (MMAR_3859): oligoribonuclease Orn [K13288; EC 3.1.-.-]
